MapMan bin: Protein homeostasis > autophagy > phagophore expansion > ATG8/12-activating E1 protein (ATG7)
Species: Capsicum annuum
Database: MapMan bin assignment (PLAZA 5.0)
Identifier: 19.3.3.2
Parent bin: Protein homeostasis > autophagy > phagophore expansion

Genes assigned to this bin (1):
- CAN.G689.28
